L-arginine biosynthesis in Companilactobacillus zhachilii

Class: Amino-acid biosynthesis. Proteins placed by automatic annotation (unreviewed entries).

Sub-pathway: carbamoyl phosphate from bicarbonate
Step 1 of 1: carbamoyl-phosphate synthase (glutamine-hydrolyzing) (EC 6.3.5.5). Genes: carA (D1B17_11480, A0A386PWW2)
  hydrogencarbonate + L-glutamine + 2 ATP + H2O = carbamoyl phosphate + L-glutamate + 2 ADP + phosphate + 2 H(+) [RHEA:18633]
  L-glutamine + H2O = L-glutamate + NH4(+) [RHEA:15889]
Step 1 of 1: carbamoyl-phosphate synthase (glutamine-hydrolyzing) (EC 6.3.5.5); carbamoyl-phosphate synthase (ammonia) (EC 6.3.4.16). Genes: carB (D1B17_11475, A0A386PUG8)
  hydrogencarbonate + L-glutamine + 2 ATP + H2O = carbamoyl phosphate + L-glutamate + 2 ADP + phosphate + 2 H(+) [RHEA:18633]
  hydrogencarbonate + NH4(+) + 2 ATP = carbamoyl phosphate + 2 ADP + phosphate + 2 H(+) [RHEA:18029]
